Vitamins and Cofactor Biosynthesis in Streptomyces monomycini NRRL B 24309
Subsystem of EMBL GEMs Streptomyces monomycini NRRL B 24309, a genome-scale metabolic model of Streptomyces monomycini NRRL B 24309. It holds 11 reactions and 9 genes.
The model file names no subsystems; reactions are grouped by the subsystem or pathway that their identifiers have in BiGG, VMH, KEGG or MetaCyc, so a group may be only a fragment of its pathway.

reaction | equation | compartment | EC | gene rule | PMID
Acyl Carrier Protein Synthase | Coenzyme A + H2O => 2 H+ + Pantetheine 4'-phosphate + Adenosine 3',5'-bisphosphate | cytosol | 3.6.1.- | WP_030022560.1 | -
Futalosine synthase | Chorismate + H+ + IMP + Phosphoenolpyruvate => CO2 + 2 Phosphate + Pyruvate + Futalosine | cytosol | - | WP_078623967.1 | -
Futalosine hydrolase | H2O + Futalosine => Hypoxanthine + De-hypoxanthine futalosine | cytosol | 3.2.2.26 | - | -
Dehypoxanthinylfutalosine cyclase | 2 S-Adenosyl-L-methionine + 2 Flavodoxin reduced + De-hypoxanthine futalosine => 2 5'-Deoxyadenosine + 2 Flavodoxin semi oxidized + 2 L-Methionine + Cyclic de-hypoxanthine futalosine | cytosol | - | WP_030017844.1 or WP_030017991.1 | -
1,4-dihydroxy-6-naphthoate synthase | Cyclic de-hypoxanthine futalosine => 1,4-Dihydroxy-2-naphthoate + D-Glyceraldehyde | cytosol | - | WP_030022251.1 | -
Hydroxymethylpyrimidine kinase (CTP) | 4-Amino-5-hydroxymethyl-2-methylpyrimidine + CTP => 4-Amino-2-methyl-5-phosphomethylpyrimidine + CDP + H+ | cytosol | - | WP_030018374.1 | -
Hydroxymethylpyrimidine kinase (UTP) | 4-Amino-5-hydroxymethyl-2-methylpyrimidine + UTP => 4-Amino-2-methyl-5-phosphomethylpyrimidine + H+ + UDP | cytosol | - | WP_030018374.1 | -
Hydroxymethylpyrimidine kinase (GTP) | 4-Amino-5-hydroxymethyl-2-methylpyrimidine + GTP => 4-Amino-2-methyl-5-phosphomethylpyrimidine + GDP + H+ | cytosol | - | WP_030018374.1 | -
2C-methyl-D-erythritol 2,4 cyclodiphosphate dehydratase | 2-C-methyl-D-erythritol 2,4-cyclodiphosphate + H+ + Ferredoxin (reduced form 4:2) => 1-hydroxy-2-methyl-2-(E)-butenyl 4-diphosphate + H2O + Ferredoxin (oxidized form 4:2) | cytosol | - | WP_050502263.1 | -
Phosphopantothenate-cysteine ligase | D-4'-Phosphopantothenate + CTP + L-Cysteine => N-((R)-4-Phosphopantothenoyl)-L-cysteine + CDP + H+ + Phosphate | cytosol | 6.3.2.5 | WP_030024549.1 | -
Protoporphyrinogen oxidase (anaerobic, FAD) | 3 Flavin adenine dinucleotide oxidized + Protoporphyrinogen IX => 3 Flavin adenine dinucleotide reduced + Protoporphyrin | cytosol | - | WP_030018145.1 | -